# Taurine and hypotaurine metabolism - Bifidobacterium asteroides
KEGG pathway bast00430
Organism: Bifidobacterium asteroides (Prokaryotes > Bacteria > Actinomycetota > Bifidobacterium)
The steps and any description are KEGG's general ones. This genome's genes are matched to them by orthology.
Class: Metabolism > Metabolism of other amino acids

[Phosphate acetyltransferase-acetate kinase pathway, acetyl-CoA => acetate (module M00579, complete in this genome)]
(1) Acetyl-CoA <=> Acetyl phosphate. Acetyl-CoA + Orthophosphate <=> CoA + Acetyl phosphate (R00230, EC 2.3.1.8). Catalysed by phosphate acetyltransferase: BAST_0923.
(2) Acetyl phosphate <=> Acetate. ATP + Acetate <=> ADP + Acetyl phosphate (R00315, EC 2.7.2.1). Catalysed by acetate kinase: BAST_0924.

[Modules complete in this genome]
- Phosphate acetyltransferase-acetate kinase pathway, acetyl-CoA => acetate (M00579)
